Prostaglandin biosynthesis in Phainopepla nitens

Class: Lipid metabolism. Proteins placed by automatic annotation (unreviewed entries).

Member: prostaglandin-E synthase (EC 5.3.99.3). Genes: Ptges2 (PHANIT_R10906, A0A7L1U176)
  prostaglandin H2 = prostaglandin E2 [RHEA:12893]
  prostaglandin H2 = (12S)-hydroxy-(5Z,8E,10E)-heptadecatrienoate + malonaldehyde [RHEA:48644]
Member. Genes: Ptgs1 (PHANIT_R06428, A0A7L1UFU5)
  (9Z,12Z)-octadecadienoate + AH2 + O2 = (9R)-hydroxy-(10E,12Z)-octadecadienoate + A + H2O [RHEA:75447]
  (9Z,12Z)-octadecadienoate + AH2 + O2 = (9S)-hydroxy-(10E,12Z)-octadecadienoate + A + H2O [RHEA:75459]
  (9Z,12Z)-octadecadienoate + AH2 + O2 = (13S)-hydroxy-(9Z,11E)-octadecadienoate + A + H2O [RHEA:75451]
  (9Z,12Z)-octadecadienoate + AH2 + O2 = (13R)-hydroxy-(9Z,11E)-octadecadienoate + A + H2O [RHEA:75455]
Member. Genes: Ptgs2 (PHANIT_R07004, A0A7L1UIS1)
  (9Z,12Z)-octadecadienoate + AH2 + O2 = (13S)-hydroxy-(9Z,11E)-octadecadienoate + A + H2O [RHEA:75451]
  (9Z,12Z)-octadecadienoate + AH2 + O2 = (13R)-hydroxy-(9Z,11E)-octadecadienoate + A + H2O [RHEA:75455]
  (9Z,12Z)-octadecadienoate + AH2 + O2 = (9R)-hydroxy-(10E,12Z)-octadecadienoate + A + H2O [RHEA:75447]
  (9Z,12Z)-octadecadienoate + AH2 + O2 = (9S)-hydroxy-(10E,12Z)-octadecadienoate + A + H2O [RHEA:75459]
